Nitrate reduction (assimilation) in Pseudomonas baltica

Class: Nitrogen metabolism. Proteins placed by automatic annotation (unreviewed entries).

Other members. Genes: nirB (H7993_06765, A0A7X1G449)
